One subsystem of EMBL GEMs Lactobacillus diolivorans DSM 14421, a genome-scale metabolic model of Lactobacillus diolivorans DSM 14421: 4 reactions and 5 genes.
The model file names no subsystems; reactions are grouped by the subsystem or pathway that their identifiers have in BiGG, VMH, KEGG or MetaCyc, so a group may be only a fragment of its pathway.

1. Malic enzyme (NAD), EC 1.1.1.39
   L-Malate + NAD+ => CO2 + NADH + Pyruvate  (cytosol)
   Genes: WP_057863954.1 or WP_057864103.1

2. Malic enzyme (NADP), EC 1.1.1.40
   L-Malate + NADP+ => CO2 + NADPH + Pyruvate  (cytosol)
   Genes: WP_057863954.1

3. Inorganic diphosphatase, EC 3.6.1.1
   H2O + Diphosphate => H+ + 2 Phosphate  (cytosol)
   Genes: WP_057865623.1 or ACZYQ1_RS01690 or WP_057866350.1

4. Inorganic triphosphatase, EC 3.6.1.25
   H2O + Inorganic triphosphate => H+ + Phosphate + Diphosphate  (cytosol)
   Genes: WP_057866350.1

Subsystem: Anaplerotic Reactions